Glycolysis in Sphingomonas dokdonensis

Class: Carbohydrate degradation. Proteins placed by automatic annotation (unreviewed entries).

Sub-pathway: D-glyceraldehyde 3-phosphate and glycerone phosphate from D-glucose
Step 2 of 4: glucose-6-phosphate isomerase (EC 5.3.1.9). Genes: pgi (SPDO_01210, A0A245ZU28)
  alpha-D-glucose 6-phosphate = beta-D-fructose 6-phosphate [RHEA:11816]

Sub-pathway: D-glyceraldehyde 3-phosphate from glycerone phosphate
Step 1 of 1: triose-phosphate isomerase (EC 5.3.1.1). Genes: tpiA (SPDO_16680, A0A245ZPJ7)
  D-glyceraldehyde 3-phosphate = dihydroxyacetone phosphate [RHEA:18585]

Sub-pathway: pyruvate from D-glyceraldehyde 3-phosphate
Step 2 of 5: phosphoglycerate kinase (EC 2.7.2.3). Genes: pgk (SPDO_02100, A0A245ZUC8)
  (2R)-3-phosphoglycerate + ATP = (2R)-3-phospho-glyceroyl phosphate + ADP [RHEA:14801]
Step 3 of 5: phosphoglycerate mutase (2,3-diphosphoglycerate-dependent) (EC 5.4.2.11); phosphoglycerate mutase (2,3-diphosphoglycerate-independent) (EC 5.4.2.12). Genes: gpmA_1 (SPDO_12110, A0A245ZN79)
  (2R)-2-phosphoglycerate = (2R)-3-phosphoglycerate [RHEA:15901]
Step 4 of 5: phosphopyruvate hydratase (EC 4.2.1.11). Genes: eno_1 (SPDO_10150, A0A245ZMN8), eno_2 (SPDO_16120, A0A245ZPF1)
  (2R)-2-phosphoglycerate = phosphoenolpyruvate + H2O [RHEA:10164]
Step 5 of 5: pyruvate kinase (EC 2.7.1.40). Genes: ttuE (SPDO_13680, A0A245ZNQ1)
  pyruvate + ATP = phosphoenolpyruvate + ADP + H(+) [RHEA:18157]

Not placed at a step:
Other members. Genes: fda (SPDO_22370, A0A245ZHN0)
